superpathway of L-asparagine biosynthesis

Organism: Camellia sinensis
Source: TeaCyc enzyme list, placed on PMN pathways by enzyme name (computationally predicted pathway/genome database)

Identifier: PWY0-1325
Pathway class: L-asparagine Biosynthesis
Sub-pathways: L-asparagine biosynthesis I
Evidence in the reference record: computational

Summary (from the reference record of this pathway):
L-asparagine is synthesized in Escherichia coli from L-aspartate by either of two reactions, utilizing either L-glutamine or ammonia as the amino group donor. Both reactions are ATP driven and yield AMP and pyrophosphate.

The first reaction is catalyzed only by asparagine synthetase B, while the second reaction is catalyzed by both asparagine synthetase A and asparagine synthetase B,

Null mutations in both encoding genes, asnA and asnB, result in asparagine auxotrophy, as does a null mutation only in asnB under conditions of ammonia-limited growth. A null mutation only in asnA has no observable phenotype.

The only known role of asparagine in the metabolism of Escherichia coli is as a constituent of protein.

Review: Reitzer, L. (2004) "Biosynthesis of Glutamate, Aspartate, Asparagine, L-Alanine, and D-Alanine." EcoSal 3.6.1.3 [ECOSAL].

Reaction steps:
[L-asparagine biosynthesis II]
1. ATP + L-aspartate + ammonium => diphosphate + AMP + L-asparagine + H+ (EC 6.3.1.1; ASNSYNA-RXN)
[L-asparagine biosynthesis I]
2. ATP + L-aspartate + L-glutamine + H2O => AMP + diphosphate + L-asparagine + L-glutamate + H+ (EC 6.3.5.4; ASNSYNB-RXN)
   enzyme: L-aspartate:L-glutamine amido-ligase (AMP-forming), encoded by CSS0022909, CSS0044161, CSS0032369, CSS0034602, CSS0017400

Genes (5): CSS0022909, CSS0044161, CSS0032369, CSS0034602, CSS0017400
